Ligand: efna5a
Organism: Danio rerio

Receptors in cell-cell communication lists:
epha3 (Ephrin type-A receptor 3): listed by CellChatDB; EPHA signalling; cell-cell contact; PMID 15114347
epha4a (Ephrin type-A receptor 4a (Fragment)): listed by CellChatDB; EPHA signalling; cell-cell contact; PMID 15114347
epha4l: listed by CellChatDB; EPHA signalling; cell-cell contact; PMID 15114347
ephb2a: listed by CellChatDB; EPHA signalling; cell-cell contact; PMID 15107857, 15114347
ephb2b: listed by CellChatDB; EPHA signalling; cell-cell contact; PMID 15107857, 15114347